Treponema pallidum Japan294x
============================

Carbohydrate-active enzymes of this genome, by CAZy family (locus or protein name [GenBank protein]).
Taxonomy ID: 160
Lineage: cellular organisms; Bacteria; Pseudomonadati; Spirochaetota; Spirochaetia; Treponematales; Treponemataceae; Treponema
Glycoside Hydrolases (GH) in 5 proteins; GlycosylTransferases (GT) in 5 proteins; Carbohydrate-Binding Modules (CBM) in 7 proteins

GH23 (1): KEB10_00210 [QUL46764.1]
GH23+CBM50+CBM50 (1): KEB10_03115 [QUL46367.1]
GH57 (2): KEB10_00760 [QUL46862.1]; KEB10_01780 [QUL47033.1]
GH63 (1): KEB10_04620 [QUL46633.1]
GT26 (1): KEB10_01410 [QUL46972.1]
GT28 (1): KEB10_02605 (MurG) [QUL47175.1]
GT51 (1): KEB10_03540 [QUL46438.1]
GT119 (2): KEB10_02485 (RodA) [QUL47158.1]; KEB10_01925 (FtsW) [QUL47059.1]
CBM50 (4): KEB10_00205 [QUL46763.1]; KEB10_01315 [QUL46957.1]; KEB10_03545 [QUL47229.1]; KEB10_00800 [QUL46870.1]
CBM50+CBM50 (2): KEB10_04300 [QUL46578.1]; KEB10_02200 [QUL47109.1]